One subsystem of EMBL GEMs Mycoplasma imitans ATCC 51306, a genome-scale metabolic model of Mycoplasma imitans ATCC 51306: 3 reactions and 1 gene.
The model file names no subsystems; reactions are grouped by the subsystem or pathway that their identifiers have in BiGG, VMH, KEGG or MetaCyc, so a group may be only a fragment of its pathway.

- L-Serine + 5,6,7,8-Tetrahydrofolate ⇌ Glycine + H2O + 5,10-Methylenetetrahydrofolate in the cytosol. Glycine hydroxymethyltransferase, reversible (EC 2.1.2.1), encoded by WP_027121987.1.
- Acetyl-CoA + Glycine ⇌ L-2-Amino-3-oxobutanoate + CoA in the cytosol. Glycine C-acetyltransferase (EC 2.3.1.37), no gene assigned.
- ATP + (R)-Glycerate → D-Glycerate 2-phosphate + ADP + H+ in the cytosol. Glycerate kinase (EC 2.7.1.31), no gene assigned.

Subsystem: Glycine and Serine Metabolism